NAD(+) biosynthesis in Methylocystis heyeri

Class: Cofactor biosynthesis. Proteins placed by automatic annotation (unreviewed entries).

Sub-pathway: iminoaspartate from L-aspartate (oxidase route)
Step 1 of 1: L-aspartate oxidase (EC 1.4.3.16). Genes: H2LOC_004930 (A0A6B8KDI7)
  L-aspartate + O2 = iminosuccinate + H2O2 [RHEA:25876]

Sub-pathway: quinolinate from iminoaspartate
Step 1 of 1: quinolinate synthase (EC 2.5.1.72). Genes: nadA (H2LOC_004920, A0A6B8KF44)
  iminosuccinate + dihydroxyacetone phosphate = quinolinate + phosphate + 2 H2O + H(+) [RHEA:25888]

Sub-pathway: nicotinate D-ribonucleotide from quinolinate
Step 1 of 1: nicotinate-nucleotide diphosphorylase (carboxylating) (EC 2.4.2.19). Genes: H2LOC_004935 (A0A6B8KAG4)
  nicotinate beta-D-ribonucleotide + CO2 + diphosphate = quinolinate + 5-phospho-alpha-D-ribose 1-diphosphate + 2 H(+) [RHEA:12733]

Sub-pathway: deamido-NAD(+) from nicotinate D-ribonucleotide
Step 1 of 1: nicotinate-nucleotide adenylyltransferase (EC 2.7.7.18). Genes: nadD (H2LOC_001480, A0A6B8KDG9)
  nicotinate beta-D-ribonucleotide + ATP + H(+) = deamido-NAD(+) + diphosphate [RHEA:22860]

Sub-pathway: NAD(+) from deamido-NAD(+) (L-Gln route)
Step 1 of 1: NAD(+) synthase (glutamine-hydrolyzing) (EC 6.3.5.1). Genes: nadE (H2LOC_006690, A0A6B8KFU7)
  deamido-NAD(+) + L-glutamine + ATP + H2O = L-glutamate + AMP + diphosphate + NAD(+) + H(+) [RHEA:24384]
